DNA damage response > homologous recombination repair (HR) > DNA resection MRE11-RAD50-NBS1 (MRN) complex > component MRE11
Olea europaea, MapMan bin assignment (PLAZA 5.0)

Identifier: 14.3.3.1
Parent bin: DNA damage response > homologous recombination repair (HR) > DNA resection MRE11-RAD50-NBS1 (MRN) complex

Genes assigned to this bin (1):
- Oeu009902.1
